Organism: Ananas comosus
Source: MapMan bin assignment (PLAZA 5.0)

Genes assigned to this bin (5):
- Aco013691
- Aco013692
- LOC109708514 (probable glycerol-3-phosphate acyltransferase 3)
- LOC109717866 (glycerol-3-phosphate acyltransferase 1)
- LOC109719840 (probable glycerol-3-phosphate acyltransferase 3)

MapMan bin: Lipid metabolism > glycerolipid biosynthesis > phosphatidate > mitochondrial lysophosphatidate biosynthesis > glycerol-3-phosphate acyltransferase (GPAT1-3)
Identifier: 5.2.1.3.1
Parent bin: Lipid metabolism > glycerolipid biosynthesis > phosphatidate > mitochondrial lysophosphatidate biosynthesis
